Organism: Hyphomicrobium album. Proteins placed by automatic annotation (unreviewed entries).

Other members. Genes: lspA (GIW81_08190, A0A6I3KH49)

Pathway: lipoprotein biosynthesis (signal peptide cleavage) (protein modification) in Hyphomicrobium album.
